Amino acid catabolism

Organism: Theobroma cacao
Source: Plant Reactome R-TCA-5655124; GO: amino acid catabolic process (GO:0009063)

Inferred computationally, by protein orthology, from the curated rice pathway; names of forms and residue numbers follow that pathway's proteins.

Part of: Amino acid metabolism
Contains the pathways:
- Asparagine degradation I
- Glutamate degradation
- Lysine degradation I
- Lysine degradation II
- Phenylalanine degradation III
- Threonine degradation
- tyrosine degradation I
- Proline degradation
- Valine degradation
- Cysteine degradation

Members (sub-pathways included) (63): TCM_000875, TCM_000959, TCM_001170, TCM_001513, TCM_001963, TCM_001968, TCM_001977, TCM_001986, TCM_002027, TCM_003851, TCM_004942, TCM_005380, TCM_006337, TCM_006338, TCM_007348, TCM_008169, TCM_008172, TCM_008178, TCM_011174, TCM_012037, TCM_013384, TCM_014361, TCM_014870, TCM_017184, TCM_019628, TCM_020602, TCM_020603, TCM_020609, TCM_021244, TCM_021649, TCM_021650, TCM_021652, TCM_021653, TCM_026193, TCM_026839, TCM_026938, TCM_029158, TCM_030354, TCM_030840, TCM_031621, TCM_031685, TCM_032258, TCM_033387, TCM_033675, TCM_033762, TCM_034632, TCM_034633, TCM_035302, TCM_035303, TCM_035427, TCM_036907, TCM_037438, TCM_037442, TCM_037512, TCM_038451, TCM_038623, TCM_040793, TCM_041072, TCM_042172, TCM_042828, TCM_042829, TCM_044487, TCM_046720